Organism: Coffea canephora
Source: PlantRegMap
Method: promoter scan with the factor's binding motif, no further support

Genes with the motif in their promoter (713):
Cc09_g06210, Cc00_g23030, Cc09_g09280, Cc09_g07910, Cc04_g12600, Cc04_g03660, Cc00_g28780, Cc11_g09400, Cc02_g30280, Cc03_g15660, Cc01_g19510, Cc02_g05730, Cc00_g16600, Cc01_g09790, Cc02_g27420, Cc09_g10410, Cc02_g11720, Cc00_g35450, Cc11_g06050, Cc06_g16330, Cc00_g17370, Cc01_g08760, Cc07_g10560, Cc07_g04690, Cc02_g20090,
Cc08_g09690, Cc00_g11210, Cc07_g00900, Cc09_g06510, Cc06_g22070, Cc00_g01570, Cc00_g12350, Cc08_g01600, Cc00_g01130, Cc02_g15890, Cc00_g02280, Cc02_g04800, Cc05_g15180, Cc08_g02460, Cc00_g29970, Cc00_g24680, Cc08_g11730, Cc10_g14370, Cc07_g06800, Cc06_g20480, Cc01_g08920, Cc10_g13260, Cc07_g18920, Cc09_g00640, Cc00_g34950,
Cc03_g04620, Cc09_g03630, Cc10_g12470, Cc03_g15940, Cc01_g01500, Cc02_g35800, Cc08_g04080, Cc02_g10030, Cc03_g07880, Cc01_g08490, Cc01_g10590, Cc01_g17200, Cc07_g11240, Cc02_g02200, Cc11_g06870, Cc05_g02660, Cc04_g00070, Cc05_g05050, Cc02_g13350, Cc03_g08360, Cc06_g21310, Cc04_g03400, Cc10_g06790, Cc05_g03610, Cc10_g04900,
Cc04_g06280, Cc11_g11710, Cc06_g22890, Cc10_g00920, Cc02_g20670, Cc08_g05480, Cc04_g07880, Cc00_g17700, Cc02_g06870, Cc09_g01820, Cc00_g18000, Cc08_g15580, Cc02_g27300, Cc07_g04610, Cc00_g11160, Cc10_g11680, Cc03_g11760, Cc11_g06040, Cc10_g06340, Cc02_g01520, Cc02_g12710, Cc01_g13480, Cc00_g02170, Cc02_g18900, Cc00_g34310,
Cc00_g22930, Cc11_g11740, Cc07_g13040, Cc07_g16830, Cc00_g09090, Cc04_g16110, Cc07_g03200, Cc11_g04250, Cc06_g10200, Cc00_g19000, Cc11_g16450, Cc07_g04570, Cc02_g05860, Cc01_g06810, Cc02_g32680, Cc09_g10520, Cc07_g06170, Cc07_g00280, Cc08_g15690, Cc02_g05610, Cc08_g16210, Cc10_g12230, Cc04_g03780, Cc00_g20150, Cc07_g12120,
Cc06_g22040, Cc11_g01960, Cc01_g14230, Cc06_g17750, Cc00_g06120, Cc02_g25260, Cc01_g04840, Cc11_g05900, Cc09_g08190, Cc10_g13490, Cc07_g16670, Cc09_g04840, Cc06_g20670, Cc04_g15850, Cc00_g33900, Cc02_g12900, Cc01_g01210, Cc02_g10460, Cc03_g04480, Cc08_g13590, Cc02_g06000, Cc10_g05960, Cc06_g14640, Cc01_g07820, Cc05_g02950,
Cc05_g13940, Cc05_g15720, Cc07_g20550, Cc05_g01630, Cc07_g04070, Cc10_g09800, Cc11_g04970, Cc07_g00680, Cc00_g02000, Cc01_g02520, Cc03_g06730, Cc02_g35870, Cc00_g03530, Cc02_g35820, Cc09_g01040, Cc11_g04160, Cc10_g12970, Cc04_g06430, Cc07_g08590, Cc11_g00160, Cc02_g25960, Cc02_g16450, Cc01_g20100, Cc01_g03330, Cc03_g00490,
Cc09_g05260, Cc07_g19300, Cc11_g07130, Cc02_g04450, Cc06_g12970, Cc07_g01970, Cc09_g08680, Cc02_g35080, Cc09_g10640, Cc03_g10630, Cc02_g07650, Cc02_g29390, Cc09_g01780, Cc00_g25150, Cc10_g06500, Cc02_g15050, Cc04_g01070, Cc06_g09690, Cc03_g00270, Cc07_g01900, Cc11_g16890, Cc03_g03620, Cc07_g12640, Cc01_g18970, Cc02_g09560,
Cc00_g28320, Cc10_g14640, Cc01_g11340, Cc05_g06300, Cc02_g12580, Cc05_g12420, Cc06_g04950, Cc05_g06860, Cc02_g16720, Cc03_g15840, Cc11_g09890, Cc09_g02480, Cc09_g08810, Cc02_g32260, Cc04_g11830, Cc08_g11960, Cc00_g24230, Cc02_g23800, Cc05_g10330, Cc07_g07430, Cc06_g19040, Cc01_g11550, Cc04_g02570, Cc03_g07440, Cc01_g02550,
Cc00_g31120, Cc09_g02920, Cc01_g01290, Cc06_g14520, Cc00_g35260, Cc03_g10650, Cc00_g32520, Cc06_g03300, Cc00_g24300, Cc08_g04560, Cc05_g11570, Cc00_g00270, Cc02_g18720, Cc04_g09390, Cc09_g03670, Cc00_g15590, Cc08_g16600, Cc01_g01300, Cc06_g21070, Cc02_g10050, Cc06_g04200, Cc01_g00360, Cc03_g12520, Cc02_g19920, Cc11_g16840,
Cc06_g10210, Cc00_g06240, Cc06_g13180, Cc01_g06860, Cc01_g11060, Cc05_g08680, Cc03_g04280, Cc07_g17480, Cc11_g04760, Cc02_g20850, Cc02_g20800, Cc03_g08320, Cc00_g17540, Cc07_g02770, Cc04_g02010, Cc09_g05150, Cc04_g15460, Cc03_g03140, Cc01_g07440, Cc11_g15860, Cc11_g01720, Cc03_g01900, Cc08_g10580, Cc08_g04720, Cc04_g06170,
Cc08_g00800, Cc10_g08600, Cc07_g03820, Cc07_g04110, Cc09_g00010, Cc06_g15130, Cc02_g33040, Cc04_g03390, Cc00_g14490, Cc04_g05560, Cc11_g12540, Cc02_g36340, Cc04_g07760, Cc06_g18280, Cc05_g06900, Cc03_g00620, Cc00_g00290, Cc08_g11660, Cc00_g08560, Cc10_g11310, Cc00_g35680, Cc02_g11640, Cc05_g11440, Cc11_g10310, Cc11_g11560,
Cc02_g21440, Cc10_g00140, Cc01_g15810, Cc06_g19310, Cc06_g09610, Cc09_g03250, Cc01_g06640, Cc05_g06580, Cc01_g01380, Cc09_g05910, Cc03_g04220, Cc05_g03690, Cc02_g31220, Cc05_g09240, Cc03_g00450, Cc11_g11750, Cc11_g12130, Cc07_g00360, Cc03_g01100, Cc01_g17040, Cc03_g10080, Cc05_g01460, Cc06_g19600, Cc02_g35270, Cc07_g20950,
Cc02_g27180, Cc09_g02440, Cc00_g13370, Cc00_g02720, Cc02_g07700, Cc01_g17570, Cc04_g11900, Cc03_g02630, Cc02_g20960, Cc11_g11610, Cc00_g26150, Cc10_g06650, Cc05_g15610, Cc06_g04600, Cc07_g12520, Cc02_g13820, Cc03_g00260, Cc09_g07950, Cc05_g00510, Cc02_g28600, Cc02_g20030, Cc07_g18410, Cc07_g00210, Cc09_g09310, Cc06_g13830,
Cc10_g05600, Cc09_g10800, Cc01_g14410, Cc02_g27290, Cc09_g07260, Cc02_g12500, Cc10_g14170, Cc03_g04060, Cc10_g05190, Cc10_g06670, Cc07_g18930, Cc02_g17220, Cc11_g11110, Cc06_g11840, Cc02_g15340, Cc07_g15440, Cc11_g06440, Cc02_g04520, Cc06_g03960, Cc10_g07940, Cc10_g00240, Cc07_g10260, Cc06_g07520, Cc06_g23560, Cc07_g13660,
Cc02_g24950, Cc06_g16840, Cc04_g00780, Cc01_g21650, Cc02_g08980, Cc02_g26020, Cc07_g08210, Cc11_g15530, Cc06_g18890, Cc04_g12040, Cc07_g07840, Cc00_g16880, Cc06_g14320, Cc04_g12380, Cc07_g08180, Cc11_g00100, Cc06_g19500, Cc08_g04320, Cc00_g35110, Cc00_g10110, Cc02_g11440, Cc00_g15600, Cc02_g16690, Cc05_g11400, Cc02_g21420,
Cc08_g07750, Cc01_g10540, Cc05_g11700, Cc02_g15400, Cc10_g06980, Cc08_g10450, Cc05_g05350, Cc10_g12130, Cc04_g02750, Cc03_g10270, Cc00_g06990, Cc01_g13960, Cc10_g00660, Cc06_g16850, Cc11_g04130, Cc05_g14900, Cc02_g12590, Cc06_g15890, Cc06_g01860, Cc05_g01710, Cc05_g11360, Cc08_g01410, Cc11_g04670, Cc11_g04260, Cc00_g30020,
Cc11_g03590, Cc01_g15510, Cc00_g06650, Cc03_g05550, Cc09_g05780, Cc05_g01030, Cc02_g20100, Cc02_g05740, Cc05_g09050, Cc10_g09830, Cc06_g19470, Cc08_g15480, Cc02_g10790, Cc01_g07050, Cc05_g04480, Cc00_g19020, Cc05_g01450, Cc02_g30690, Cc07_g11260, Cc00_g19200, Cc11_g13730, Cc07_g02040, Cc02_g35640, Cc02_g15120, Cc08_g15970,
Cc11_g03530, Cc04_g05060, Cc10_g11740, Cc04_g06850, Cc00_g20780, Cc00_g15170, Cc08_g14000, Cc04_g00240, Cc09_g05500, Cc02_g18780, Cc11_g02500, Cc03_g12270, Cc04_g03890, Cc04_g16460, Cc06_g11220, Cc01_g12540, Cc10_g00330, Cc06_g11670, Cc02_g27260, Cc05_g15040, Cc02_g10540, Cc05_g08840, Cc09_g03010, Cc11_g03730, Cc02_g14740,
Cc10_g10840, Cc04_g02170, Cc01_g20440, Cc10_g06140, Cc01_g20710, Cc03_g07710, Cc03_g01670, Cc11_g05990, Cc03_g05740, Cc09_g09440, Cc06_g13070, Cc01_g11420, Cc01_g01870, Cc04_g03530, Cc00_g14430, Cc09_g10060, Cc00_g25400, Cc01_g07480, Cc03_g15640, Cc03_g07700, Cc00_g33920, Cc09_g09960, Cc06_g14800, Cc02_g08340, Cc05_g11080,
Cc07_g10580, Cc06_g13080, Cc00_g19910, Cc00_g08600, Cc05_g09430, Cc00_g10220, Cc00_g14230, Cc10_g13970, Cc01_g14330, Cc02_g00400, Cc00_g00350, Cc03_g12470, Cc02_g23270, Cc06_g22140, Cc09_g09690, Cc11_g15030, Cc04_g15680, Cc10_g12940, Cc01_g02640, Cc02_g09110, Cc02_g09210, Cc11_g12640, Cc02_g31140, Cc00_g18070, Cc08_g05370,
Cc11_g10400, Cc10_g10380, Cc06_g02450, Cc00_g33100, Cc11_g16700, Cc11_g11630, Cc06_g12710, Cc05_g13160, Cc02_g13000, Cc00_g00120, Cc00_g10200, Cc10_g13170, Cc07_g20230, Cc07_g04660, Cc00_g25640, Cc11_g02650, Cc07_g13710, Cc00_g26580, Cc07_g06460, Cc05_g06290, Cc11_g01890, Cc02_g39180, Cc10_g00370, Cc02_g27860, Cc02_g07010,
Cc00_g01970, Cc00_g30730, Cc11_g12190, Cc11_g17170, Cc03_g05530, Cc02_g02390, Cc04_g03910, Cc09_g10200, Cc07_g11590, Cc03_g09420, Cc01_g00150, Cc10_g13080, Cc06_g21180, Cc06_g19230, Cc02_g07510, Cc04_g01610, Cc00_g28500, Cc00_g20480, Cc07_g01910, Cc05_g03240, Cc04_g11440, Cc03_g10110, Cc01_g12910, Cc05_g02240, Cc11_g12300,
Cc04_g02960, Cc09_g04260, Cc00_g23590, Cc01_g19950, Cc05_g02680, Cc06_g06580, Cc08_g05400, Cc09_g05550, Cc02_g17690, Cc04_g05540, Cc01_g08700, Cc02_g12930, Cc08_g10760, Cc00_g13570, Cc10_g12520, Cc05_g06790, Cc06_g12270, Cc09_g06450, Cc10_g10630, Cc04_g04540, Cc02_g05670, Cc00_g22170, Cc01_g03710, Cc09_g09600, Cc08_g13850,
Cc10_g07690, Cc06_g23130, Cc11_g05550, Cc10_g02060, Cc02_g24260, Cc10_g02340, Cc00_g27270, Cc02_g09570, Cc02_g22380, Cc00_g07380, Cc00_g10890, Cc00_g00080, Cc04_g10870, Cc11_g08250, Cc00_g35610, Cc02_g32710, Cc11_g14020, Cc11_g13760, Cc08_g05890, Cc02_g39490, Cc09_g05590, Cc07_g15840, Cc02_g10640, Cc06_g21640, Cc04_g08730,
Cc11_g08450, Cc02_g38970, Cc06_g17840, Cc08_g07400, Cc06_g17590, Cc06_g00420, Cc08_g04820, Cc02_g31210, Cc04_g10620, Cc02_g37350, Cc05_g12950, Cc10_g11690, Cc04_g00410, Cc00_g07600, Cc11_g12600, Cc07_g01890, Cc08_g08370, Cc02_g23900, Cc08_g09960, Cc00_g01770, Cc11_g01850, Cc07_g20920, Cc05_g15790, Cc01_g08450, Cc08_g01020,
Cc00_g06440, Cc00_g20690, Cc01_g15340, Cc11_g04520, Cc02_g26570, Cc03_g13860, Cc10_g09430, Cc04_g08570, Cc08_g02780, Cc00_g02650, Cc00_g25250, Cc04_g03770, Cc00_g16250, Cc07_g11500, Cc10_g14420, Cc05_g11120, Cc11_g10720, Cc06_g12600, Cc11_g16110, Cc10_g05150, Cc10_g09890, Cc07_g04000, Cc08_g15040, Cc05_g10060, Cc06_g23540,
Cc04_g14080, Cc10_g03840, Cc05_g11270, Cc11_g12950, Cc07_g18030, Cc06_g07750, Cc06_g13590, Cc04_g15220, Cc03_g08620, Cc05_g14300, Cc07_g05470, Cc02_g26690, Cc07_g08640, Cc04_g07770, Cc02_g27190, Cc04_g16450, Cc08_g11690, Cc04_g02680, Cc03_g00040, Cc04_g04370, Cc03_g02360, Cc00_g21310, Cc03_g10610, Cc02_g13580, Cc06_g16870,
Cc00_g23540, Cc05_g11990, Cc03_g05470, Cc01_g18300, Cc11_g00990, Cc00_g33310, Cc10_g08050, Cc06_g19240, Cc10_g05820, Cc05_g10790, Cc06_g04610, Cc05_g10990, Cc00_g23850

Regulon: Cc11_g11710 targets
